Glutathione metabolism - Mucilaginibacter xinganensis
KEGG pathway muc00480
Organism: Mucilaginibacter xinganensis (Prokaryotes > Bacteria > Bacteroidota > Mucilaginibacter)
Projected from a reference pathway through KEGG orthologs, so not all of it need apply to this organism.
Class: Metabolism > Metabolism of other amino acids

Reactions:
* L-Glutamate => gamma-L-Glutamyl-L-cysteine. ATP + L-Glutamate + L-Cysteine <=> ADP + Orthophosphate + gamma-L-Glutamyl-L-cysteine (R00894, EC 6.3.2.2). Catalysed by glutamate---cysteine ligase / carboxylate-amine ligase: MuYL_4186.
* Glutathione => Glutathione disulfide. Hydrogen peroxide + 2 Glutathione <=> Glutathione disulfide + 2 H2O (R00274, EC 1.11.1.9). Catalysed by glutathione peroxidase: MuYL_0385, MuYL_1405.
* Glutathione => Cys-Gly + L-Glutamate. Glutathione + H2O <=> Cys-Gly + L-Glutamate (R00494, EC 3.4.19.13). Catalysed by gamma-glutamyltranspeptidase / glutathione hydrolase: MuYL_4058.
* Cys-Gly => Glycine + L-Cysteine. Cys-Gly + H2O <=> L-Cysteine + Glycine (R00899, EC 3.4.11.2). Catalysed by aminopeptidase N: MuYL_0740, MuYL_3582, MuYL_4446.
* Glutathione + L-Amino acid => (5-L-Glutamyl)-L-amino acid + Cys-Gly. Glutathione + L-Amino acid <=> Cys-Gly + (5-L-Glutamyl)-L-amino acid (R01262, EC 2.3.2.2). Catalysed by gamma-glutamyltranspeptidase / glutathione hydrolase: MuYL_4058.
* R-S-Glutathione => R-S-Cysteinylglycine + L-Glutamate. R-S-Glutathione + H2O <=> R-S-Cysteinylglycine + L-Glutamate (R03916, EC 2.3.2.2). Catalysed by gamma-glutamyltranspeptidase / glutathione hydrolase: MuYL_4058.
* R-S-Cysteinylglycine => S-Substituted L-cysteine + Glycine. R-S-Cysteinylglycine + H2O <=> S-Substituted L-cysteine + Glycine (R04951, EC 3.4.11.2). Catalysed by aminopeptidase N: MuYL_0740, MuYL_3582, MuYL_4446.
* NADP+ => NADPH. Isocitrate + NADP+ <=> 2-Oxoglutarate + CO2 + NADPH + H+ (R00267, EC 1.1.1.42). Catalysed by isocitrate dehydrogenase: MuYL_1525, MuYL_3397.
* NADP+ => NADPH. 6-Phospho-D-gluconate + NADP+ <=> D-Ribulose 5-phosphate + CO2 + NADPH + H+ (R01528, EC 1.1.1.44). Catalysed by 6-phosphogluconate dehydrogenase: MuYL_4760.
* NADP+ => NADPH. beta-D-Glucose 6-phosphate + NADP+ <=> D-Glucono-1,5-lactone 6-phosphate + NADPH + H+ (R02736, EC 1.1.1.363, 1.1.1.49). Catalysed by glucose-6-phosphate 1-dehydrogenase: MuYL_4761.
